Organism: Macaca mulatta

Receptors in cell-cell communication lists:
1. NOTCH1: listed by ConnectomeDB2025; inferred from the human pair; PMID 21419176

Ligand: DLK2